Organism: Malus domestica
Source: PlantRegMap
Method: promoter scan with the factor's binding motif, no further support

Genes with the motif in their promoter (503):
MDP0000266968, MDP0000577142, MDP0000808773, MDP0000236311, MDP0000212570, MDP0000121822, MDP0000258454, MDP0000612130, MDP0000351576, MDP0000241320, MDP0000403438, MDP0000132832, MDP0000573485, MDP0000248261, MDP0000313018, MDP0000155747, MDP0000285093, MDP0000244600, MDP0000152722, MDP0000151493, MDP0000505483, MDP0000812974, MDP0000427464, MDP0000136479, MDP0000692598,
MDP0000274156, MDP0000735421, MDP0000260619, MDP0000592732, MDP0000137293, MDP0000248912, MDP0000317066, MDP0000301224, MDP0000350902, MDP0000284368, MDP0000923024, MDP0000504610, MDP0000819586, MDP0000710522, MDP0000218297, MDP0000264809, MDP0000119546, MDP0000267657, MDP0000300171, MDP0000343963, MDP0000247576, MDP0000583215, MDP0000302426, MDP0000159004, MDP0000910149,
MDP0000423954, MDP0000131936, MDP0000169367, MDP0000282042, MDP0000130802, MDP0000159118, MDP0000259688, MDP0000337156, MDP0000195193, MDP0000182803, MDP0000215770, MDP0000527649, MDP0000172579, MDP0000121144, MDP0000759534, MDP0000920404, MDP0000260408, MDP0000396298, MDP0000943094, MDP0000799619, MDP0000176019, MDP0000274016, MDP0000433170, MDP0000231846, MDP0000348067,
MDP0000762736, MDP0000316388, MDP0000307644, MDP0000249114, MDP0000284706, MDP0000454694, MDP0000172678, MDP0000500395, MDP0000257669, MDP0000122787, MDP0000351892, MDP0000050082, MDP0000311115, MDP0000154753, MDP0000558285, MDP0000185270, MDP0000264532, MDP0000146509, MDP0000307991, MDP0000279463, MDP0000353347, MDP0000459293, MDP0000534175, MDP0000264051, MDP0000932794,
MDP0000365472, MDP0000925799, MDP0000356879, MDP0000376469, MDP0000341454, MDP0000189292, MDP0000138833, MDP0000732220, MDP0000226270, MDP0000241173, MDP0000901627, MDP0000223161, MDP0000575742, MDP0000541235, MDP0000134105, MDP0000180583, MDP0000217291, MDP0000202973, MDP0000579319, MDP0000438728, MDP0000592047, MDP0000760839, MDP0000257671, MDP0000228573, MDP0000340571,
MDP0000253666, MDP0000466825, MDP0000124043, MDP0000251316, MDP0000251855, MDP0000210333, MDP0000159259, MDP0000352376, MDP0000338940, MDP0000435842, MDP0000127777, MDP0000573490, MDP0000157447, MDP0000122337, MDP0000283350, MDP0000191652, MDP0000179839, MDP0000232578, MDP0000124454, MDP0000170826, MDP0000225878, MDP0000555107, MDP0000278120, MDP0000613961, MDP0000534197,
MDP0000305387, MDP0000267651, MDP0000293506, MDP0000121977, MDP0000209820, MDP0000321700, MDP0000316092, MDP0000876454, MDP0000295837, MDP0000519234, MDP0000921345, MDP0000928193, MDP0000303333, MDP0000138501, MDP0000215110, MDP0000692632, MDP0000406918, MDP0000220100, MDP0000524893, MDP0000284274, MDP0000464254, MDP0000942905, MDP0000140003, MDP0000903623, MDP0000288584,
MDP0000126711, MDP0000553484, MDP0000243482, MDP0000306453, MDP0000617417, MDP0000244253, MDP0000299884, MDP0000221214, MDP0000185995, MDP0000820058, MDP0000228285, MDP0000734753, MDP0000134153, MDP0000545379, MDP0000357883, MDP0000294559, MDP0000626146, MDP0000735095, MDP0000821298, MDP0000361157, MDP0000303694, MDP0000203626, MDP0000227152, MDP0000536665, MDP0000444729,
MDP0000313875, MDP0000308372, MDP0000552890, MDP0000152515, MDP0000398884, MDP0000267498, MDP0000265899, MDP0000239401, MDP0000694562, MDP0000264982, MDP0000287142, MDP0000143020, MDP0000126820, MDP0000279583, MDP0000741065, MDP0000248334, MDP0000195993, MDP0000305017, MDP0000149474, MDP0000931239, MDP0000304348, MDP0000303440, MDP0000607392, MDP0000864704, MDP0000260618,
MDP0000129871, MDP0000184508, MDP0000400761, MDP0000441918, MDP0000304346, MDP0000533263, MDP0000145996, MDP0000366906, MDP0000196040, MDP0000158929, MDP0000127976, MDP0000470633, MDP0000550058, MDP0000267615, MDP0000148539, MDP0000313066, MDP0000227124, MDP0000322348, MDP0000177991, MDP0000427750, MDP0000236916, MDP0000138356, MDP0000314448, MDP0000731175, MDP0000318305,
MDP0000282213, MDP0000859983, MDP0000408840, MDP0000256828, MDP0000624875, MDP0000766001, MDP0000317335, MDP0000259253, MDP0000588409, MDP0000354440, MDP0000243751, MDP0000314438, MDP0000216667, MDP0000201103, MDP0000709381, MDP0000737727, MDP0000666598, MDP0000286959, MDP0000228499, MDP0000244595, MDP0000317611, MDP0000321066, MDP0000912733, MDP0000217516, MDP0000344053,
MDP0000320889, MDP0000235281, MDP0000318352, MDP0000142904, MDP0000141650, MDP0000170457, MDP0000121804, MDP0000345607, MDP0000210604, MDP0000135120, MDP0000479176, MDP0000267822, MDP0000128223, MDP0000214139, MDP0000355679, MDP0000613486, MDP0000359871, MDP0000537425, MDP0000178521, MDP0000122978, MDP0000568274, MDP0000284919, MDP0000353819, MDP0000344946, MDP0000815713,
MDP0000312054, MDP0000314952, MDP0000173641, MDP0000256020, MDP0000430832, MDP0000141326, MDP0000310917, MDP0000465276, MDP0000224577, MDP0000439268, MDP0000264371, MDP0000155450, MDP0000756353, MDP0000167915, MDP0000902602, MDP0000232885, MDP0000225941, MDP0000158387, MDP0000424254, MDP0000132202, MDP0000159875, MDP0000326332, MDP0000353873, MDP0000264760, MDP0000327043,
MDP0000146759, MDP0000235031, MDP0000734422, MDP0000299658, MDP0000525977, MDP0000831505, MDP0000847111, MDP0000255505, MDP0000271585, MDP0000226743, MDP0000459378, MDP0000716794, MDP0000120881, MDP0000148410, MDP0000822750, MDP0000950363, MDP0000280185, MDP0000134724, MDP0000146047, MDP0000231427, MDP0000317901, MDP0000260819, MDP0000841405, MDP0000135450, MDP0000358572,
MDP0000269111, MDP0000734533, MDP0000312625, MDP0000425527, MDP0000299313, MDP0000149490, MDP0000359003, MDP0000588934, MDP0000160528, MDP0000587064, MDP0000654314, MDP0000294642, MDP0000336536, MDP0000334381, MDP0000947451, MDP0000722208, MDP0000266176, MDP0000193466, MDP0000260867, MDP0000425505, MDP0000259111, MDP0000329063, MDP0000240313, MDP0000844719, MDP0000883284,
MDP0000347603, MDP0000142692, MDP0000419670, MDP0000141576, MDP0000238353, MDP0000545213, MDP0000162466, MDP0000568825, MDP0000133538, MDP0000270233, MDP0000286238, MDP0000312812, MDP0000281058, MDP0000741963, MDP0000221751, MDP0000288983, MDP0000151578, MDP0000126669, MDP0000161352, MDP0000253984, MDP0000828736, MDP0000308301, MDP0000294303, MDP0000152368, MDP0000313327,
MDP0000259110, MDP0000242097, MDP0000288160, MDP0000149570, MDP0000242626, MDP0000501474, MDP0000297773, MDP0000141774, MDP0000253127, MDP0000022950, MDP0000213129, MDP0000174599, MDP0000285894, MDP0000152819, MDP0000308968, MDP0000920400, MDP0000301390, MDP0000426374, MDP0000253288, MDP0000759336, MDP0000297822, MDP0000643262, MDP0000566422, MDP0000072427, MDP0000246637,
MDP0000334018, MDP0000264903, MDP0000649022, MDP0000281224, MDP0000582079, MDP0000240250, MDP0000897855, MDP0000611653, MDP0000122964, MDP0000261668, MDP0000306942, MDP0000850531, MDP0000333403, MDP0000362587, MDP0000932712, MDP0000899133, MDP0000631455, MDP0000227205, MDP0000150776, MDP0000408297, MDP0000229508, MDP0000595270, MDP0000200842, MDP0000291807, MDP0000553485,
MDP0000270855, MDP0000827741, MDP0000244965, MDP0000173199, MDP0000149830, MDP0000269225, MDP0000355003, MDP0000316074, MDP0000186788, MDP0000445374, MDP0000748324, MDP0000264062, MDP0000878764, MDP0000570444, MDP0000832206, MDP0000881293, MDP0000167866, MDP0000186511, MDP0000168100, MDP0000089079, MDP0000244738, MDP0000444614, MDP0000166020, MDP0000727350, MDP0000147298,
MDP0000196125, MDP0000207219, MDP0000160940, MDP0000274485, MDP0000303483, MDP0000134420, MDP0000928608, MDP0000897504, MDP0000268708, MDP0000416522, MDP0000174449, MDP0000680513, MDP0000277658, MDP0000268543, MDP0000321233, MDP0000201153, MDP0000610843, MDP0000875265, MDP0000297791, MDP0000167819, MDP0000225475, MDP0000217310, MDP0000308194, MDP0000254851, MDP0000118767,
MDP0000252237, MDP0000306705, MDP0000157996

Regulon: MDP0000173151 targets
